Organism: Punica granatum
Source: MapMan bin assignment (PLAZA 5.0)

Genes assigned to this bin (3):
- PGR083G2329
- PGR102G3115
- PGR031G2515

MapMan bin: Solute transport > primary active transport > VHP PPase family > proton-translocating pyrophosphatase (VHP1)
Identifier: 24.1.4.1
Parent bin: Solute transport > primary active transport > VHP PPase family
